A KEGG organism pathway
Organism: Micavibrio aeruginosavorus ARL-13 (Prokaryotes > Bacteria > Bdellovibrionota > Micavibrio)
Derived from the reference map by orthology, which does not show that the pathway is active here.

[Reactions]
  Riboflavin => FMN. ATP + Riboflavin <=> ADP + FMN (R00549, EC 2.7.1.26). Catalysed by riboflavin kinase / FMN adenylyltransferase: ribF (MICA_2085).
  FMN => FAD. ATP + FMN <=> Diphosphate + FAD (R00161, EC 2.7.7.2). Catalysed by riboflavin kinase / FMN adenylyltransferase: ribF.

This pathway is Riboflavin metabolism - Micavibrio aeruginosavorus ARL-13.
KEGG pathway mai00740
Class: Metabolism > Metabolism of cofactors and vitamins
